# FBN1
Organism: Bos taurus
Protein name: Fibrillin-1

Receptors in cell-cell communication lists:
1. ITGA5 (Integrin alpha-5): listed by ConnectomeDB2025; inferred from the human pair; PMID 12807887, 20686071
2. ITGAV (Integrin alpha-V): listed by ConnectomeDB2025; inferred from the human pair; PMID 12807887, 17158881, 20686071
3. ITGB1 (Integrin beta-1): listed by ConnectomeDB2025; inferred from the human pair; PMID 20686071
4. ITGB3: listed by ConnectomeDB2025; inferred from the human pair; PMID 12807887, 17158881, 20686071
5. ITGB6 (Integrin beta-6): listed by ConnectomeDB2025; inferred from the human pair; PMID 17158881